Organism: Spirodela polyrhiza
Source: MapMan bin assignment (MapMan store resource 545)

Dodecenoyl-CoA isomerase (1):
spipo18g0019700

Dienoyl-CoA isomerase (1):
spipo0g0135900

Acyl-CoA thioesterase (2):
spipo14g0044700, spipo3g0049900

MapMan bin: Lipid metabolism > fatty acid metabolism > fatty acid degradation > auxiliary degradation activities
Identifier: 5.1.9.5
Parent bin: Lipid metabolism > fatty acid metabolism > fatty acid degradation
Child terms with annotated genes: Lipid metabolism > fatty acid metabolism > fatty acid degradation > auxiliary degradation activities > dodecenoyl-CoA isomerase (1); Lipid metabolism > fatty acid metabolism > fatty acid degradation > auxiliary degradation activities > dienoyl-CoA isomerase (1); Lipid metabolism > fatty acid metabolism > fatty acid degradation > auxiliary degradation activities > acyl-CoA thioesterase (2)
